A KEGG organism pathway
Organism: Choristoneura fumiferana (eastern spruce budworm) (Eukaryotes > Animals > Insects > Lepidoptera)
The steps and any description are KEGG's general ones. This genome's genes are matched to them by orthology.
Only part of this genome's gene assignments is listed here.

## Reactions
- L-Tyrosine => L-Tyrosyl-tRNA(Tyr). ATP + L-Tyrosine + tRNA(Tyr) <=> AMP + Diphosphate + L-Tyrosyl-tRNA(Tyr) (R02918, EC 6.1.1.1). Catalysed by tyrosyl-tRNA synthetase: TyrRS (141439890).
- L-Alanine => L-Alanyl-tRNA. ATP + L-Alanine + tRNA(Ala) <=> AMP + Diphosphate + L-Alanyl-tRNA (R03038, EC 6.1.1.7). Catalysed by alanyl-tRNA synthetase: AlaRS (141426567), AlaRS-m (141432478).
- L-Arginine => L-Arginyl-tRNA(Arg). ATP + L-Arginine + tRNA(Arg) <=> AMP + Diphosphate + L-Arginyl-tRNA(Arg) (R03646, EC 6.1.1.19). Catalysed by arginyl-tRNA synthetase: ArgRS (141440661), ArgRS-m (141445452).
- L-Asparagine => L-Asparaginyl-tRNA(Asn). ATP + L-Asparagine + tRNA(Asn) <=> AMP + Diphosphate + L-Asparaginyl-tRNA(Asn) (R03648, EC 6.1.1.22). Catalysed by asparaginyl-tRNA synthetase: AsnRS (141431285), AsnRS-m (141435928).
- L-Asparaginyl-tRNA(Asn) => L-Aspartyl-tRNA(Asn). L-Asparaginyl-tRNA(Asn) + L-Glutamate + Orthophosphate + ADP <=> L-Aspartyl-tRNA(Asn) + L-Glutamine + ATP + H2O (R04212, EC 6.3.5.6). Catalysed by aspartyl-tRNA(Asn)/glutamyl-tRNA(Gln) amidotransferase subunit A: GatA (141442493); aspartyl-tRNA(Asn)/glutamyl-tRNA(Gln) amidotransferase subunit B: GatB (141435155); aspartyl-tRNA(Asn)/glutamyl-tRNA(Gln) amidotransferase subunit C: GatC (141429013).
- L-Cysteine => L-Cysteinyl-tRNA(Cys). ATP + L-Cysteine + tRNA(Cys) <=> AMP + Diphosphate + L-Cysteinyl-tRNA(Cys) (R03650, EC 6.1.1.16). Catalysed by cysteinyl-tRNA synthetase: CysRS-m (141435962), CysRS (141442551).
- L-Glutamine => Glutaminyl-tRNA. ATP + L-Glutamine + tRNA(Gln) <=> AMP + Diphosphate + Glutaminyl-tRNA (R03652, EC 6.1.1.18). Catalysed by glutaminyl-tRNA synthetase: GlnRS (141443544), 141445520.
- Glutaminyl-tRNA => L-Glutamyl-tRNA(Gln). Glutaminyl-tRNA + L-Glutamate + Orthophosphate + ADP <=> L-Glutamyl-tRNA(Gln) + L-Glutamine + ATP + H2O (R03905, EC 6.3.5.7). Catalysed by aspartyl-tRNA(Asn)/glutamyl-tRNA(Gln) amidotransferase subunit A: GatA; aspartyl-tRNA(Asn)/glutamyl-tRNA(Gln) amidotransferase subunit B: GatB; aspartyl-tRNA(Asn)/glutamyl-tRNA(Gln) amidotransferase subunit C: GatC.
- Glycine => Glycyl-tRNA(Gly). ATP + Glycine + tRNA(Gly) <=> AMP + Diphosphate + Glycyl-tRNA(Gly) (R03654, EC 6.1.1.14). Catalysed by glycyl-tRNA synthetase: GlyRS (141440149).
- L-Histidine => L-Histidyl-tRNA(His). ATP + L-Histidine + tRNA(His) <=> AMP + Diphosphate + L-Histidyl-tRNA(His) (R03655, EC 6.1.1.21). Catalysed by histidyl-tRNA synthetase: HisRS (141444361).
- L-Isoleucine => L-Isoleucyl-tRNA(Ile). ATP + L-Isoleucine + tRNA(Ile) <=> AMP + Diphosphate + L-Isoleucyl-tRNA(Ile) (R03656, EC 6.1.1.5). Catalysed by isoleucyl-tRNA synthetase: IleRS (141439588), IleRS-m (141441486).
- L-Leucine => L-Leucyl-tRNA. ATP + L-Leucine + tRNA(Leu) <=> AMP + Diphosphate + L-Leucyl-tRNA (R03657, EC 6.1.1.4). Catalysed by leucyl-tRNA synthetase: LeuRS-m (141438136), LeuRS (141445279).
- L-Lysine => L-Lysyl-tRNA. ATP + L-Lysine + tRNA(Lys) <=> AMP + Diphosphate + L-Lysyl-tRNA (R03658, EC 6.1.1.6). Catalysed by lysyl-tRNA synthetase, class II: LysRS (141426713).
- L-Methionine => L-Methionyl-tRNA. ATP + L-Methionine + tRNA(Met) <=> AMP + Diphosphate + L-Methionyl-tRNA (R03659, EC 6.1.1.10). Catalysed by methionyl-tRNA synthetase: MetRS-m (141442431), MetRS (141443180).
- L-Methionyl-tRNA + 10-Formyltetrahydrofolate <=> Tetrahydrofolate + N-Formylmethionyl-tRNA (R03940, EC 2.1.2.9). Catalysed by methionyl-tRNA formyltransferase: 141427490.
- L-Phenylalanine => L-Phenylalanyl-tRNA(Phe). ATP + L-Phenylalanine + tRNA(Phe) <=> AMP + Diphosphate + L-Phenylalanyl-tRNA(Phe) (R03660, EC 6.1.1.20). Catalysed by phenylalanyl-tRNA synthetase alpha chain: alpha-PheRS (141434561), 141434564, PheRS-m (141441847); phenylalanyl-tRNA synthetase beta chain: beta-PheRS (141434162).
- L-Proline => L-Prolyl-tRNA(Pro). ATP + L-Proline + tRNA(Pro) <=> AMP + Diphosphate + L-Prolyl-tRNA(Pro) (R03661, EC 6.1.1.15). Catalysed by prolyl-tRNA synthetase: ProRS-m (141442821); bifunctional glutamyl/prolyl-tRNA synthetase: GluProRS (141432815).
- L-Serine => L-Seryl-tRNA(Ser). ATP + L-Serine + tRNA(Ser) <=> AMP + Diphosphate + L-Seryl-tRNA(Ser) (R03662, EC 6.1.1.11). Catalysed by seryl-tRNA synthetase: Slimp (141431082), SerRS (141434805), SerRS-m (141437360).
- L-Valine => L-Valyl-tRNA(Val). ATP + L-Valine + tRNA(Val) <=> AMP + Diphosphate + L-Valyl-tRNA(Val) (R03665, EC 6.1.1.9). Catalysed by valyl-tRNA synthetase: ValRS (141437035), ValRS-m (141444346).
- L-Aspartate => L-Aspartyl-tRNA(Asp). tRNA(Asp) + L-Aspartate + ATP <=> L-Aspartyl-tRNA(Asp) + Diphosphate + AMP (R05577, EC 6.1.1.12). Catalysed by aspartyl-tRNA synthetase: 141433134; aspartyl-tRNA synthetase: AspRS (141443469).
- L-Glutamate => L-Glutamyl-tRNA(Glu). tRNA(Glu) + L-Glutamate + ATP <=> L-Glutamyl-tRNA(Glu) + Diphosphate + AMP (R05578, EC 6.1.1.17). Catalysed by glutamyl-tRNA synthetase: GluRS-m (141431314); bifunctional glutamyl/prolyl-tRNA synthetase: GluProRS.
- L-Serine => L-Seryl-tRNA(Sec). ATP + L-Serine + tRNA(Sec) <=> AMP + Diphosphate + L-Seryl-tRNA(Sec) (R08218, EC 6.1.1.11). Catalysed by seryl-tRNA synthetase: Slimp, SerRS, SerRS-m.

## Other genes on the map
- DDI41_mgt05 (36490479): tRNA Cys [K14222]
- DDI41_mgt03 (36490477): tRNA Gln [K14223]
- DDI41_mgt15 (36490489): tRNA Glu [K14224]
- DDI41_mgt16 (36490490): tRNA Phe [K14231]
- DDI41_mgt19 (36490493): tRNA Pro [K14232]
- DDI41_mgt04 (36490462): tRNA Trp [K14235]
- DDI41_mgt06 (36490480): tRNA Tyr [K14236]

This pathway is Aminoacyl-tRNA biosynthesis - Choristoneura fumiferana (eastern spruce budworm).
KEGG pathway cfum00970
Class: Genetic Information Processing > Translation
